Organism: Fragaria vesca
Source: MapMan bin assignment (PLAZA 5.0)

Component (2):
FvH4_6g26590, FvH4_1g25060

Component (1):
FvH4_1g01480

MapMan bin: RNA processing > mRNA silencing > transacting siRNA pathway > DRB4-DRB7.1 dsRNA-binding regulator complex
Identifier: 16.9.1.4
Parent bin: RNA processing > mRNA silencing > transacting siRNA pathway
Child terms with annotated genes: RNA processing > mRNA silencing > transacting siRNA pathway > DRB4-DRB7.1 dsRNA-binding regulator complex > component DRB4 (2); RNA processing > mRNA silencing > transacting siRNA pathway > DRB4-DRB7.1 dsRNA-binding regulator complex > component DRB7 (1)
